One subsystem of EMBL GEMs Isoptericola dokdonensis DS 3, a genome-scale metabolic model of Isoptericola dokdonensis DS 3: 15 reactions and 12 genes.
The model file names no subsystems; reactions are grouped by the subsystem or pathway that their identifiers have in BiGG, VMH, KEGG or MetaCyc, so a group may be only a fragment of its pathway.

1. Homoserine O trans acetylase, EC 2.3.1.31
   Acetyl-CoA + L-Homoserine <-> Coenzyme A + O Acetyl L homoserine  (cytosol)
   Genes: WP_083973376.1

2. O acetylhomoserine  thiol  lyase, EC 2.5.1.49
   Hydrogen sulfide + O Acetyl L homoserine -> Acetate + H+ + L-Homocysteine  (cytosol)

3. Adenosylhomocysteinase, EC 3.3.1.1
   S-Adenosyl-L-homocysteine + H2O <-> Adenosine + L-Homocysteine  (cytosol)
   Genes: WP_068204316.1

4. Homocysteine S-methyltransferase, EC 2.1.1.10
   S-Adenosyl-L-methionine + L-Homocysteine -> S-Adenosyl-L-homocysteine + H+ + L-Methionine  (cytosol)
   Genes: WP_068203420.1

5. Cytosine 5 methyltransferase, EC 2.1.1.37
   S-Adenosyl-L-methionine + Cytosine <-> S-Adenosyl-L-homocysteine + H+ + 5-Methylcytosine  (cytosol)

6. Methionine adenosyltransferase, EC 2.5.1.6
   ATP + H2O + L-Methionine -> S-Adenosyl-L-methionine + Phosphate + Diphosphate  (cytosol)
   Genes: WP_068201152.1

7. Methionine oxidation (spontaneous)
   Hydrogen peroxide + L-Methionine -> H2O + L-Methionine Sulfoxide  (cytosol)
   Genes: none (spontaneous)

8. L-methionine-S-oxide reductase, EC 1.8.4.14
   L-Methionine Sulfoxide + Reduced thioredoxin -> H2O + L-Methionine + Oxidized thioredoxin  (cytosol)
   Genes: (WP_068202141.1 and WP_068204162.1) or (WP_068203234.1 and WP_068204162.1)

9. Methionine oxidation 2 (spontaneous)
   Hydrogen peroxide + L-Methionine -> H2O + L-methionine-R-sulfoxide  (cytosol)
   Genes: none (spontaneous)

10. L-methionine-R-sulfoxide reductase, EC 1.8.4.14
   L-methionine-R-sulfoxide + Reduced thioredoxin -> H2O + L-Methionine + Oxidized thioredoxin  (cytosol)
   Genes: WP_068202815.1

11. Methionine synthase, EC 2.1.1.13
   5-Methyltetrahydrofolate + L-Homocysteine -> H+ + L-Methionine + 5,6,7,8-Tetrahydrofolate  (cytosol)
   Genes: WP_068204770.1

12. Homoserine O-succinyltransferase, EC 2.3.1.46
   L-Homoserine + Succinyl-CoA -> Coenzyme A + O-Succinyl-L-homoserine  (cytosol)

13. O-succinylhomoserine lyase (L-cysteine), EC 2.5.1.48
   L-Cysteine + O-Succinyl-L-homoserine -> L-Cystathionine + H+ + Succinate  (cytosol)
   Genes: WP_068200312.1 and WP_083973156.1

14. Cystathionine b-lyase, EC 4.4.1.8
   L-Cystathionine + H2O -> L-Homocysteine + Ammonium + Pyruvate  (cytosol)
   Genes: WP_068203403.1

15. O succinylhomoserine lyase  elimination   reversible, EC 4.2.99.9
   H2O + O-Succinyl-L-homoserine -> 2-Oxobutanoate + H+ + Ammonium + Succinate  (cytosol)
   Genes: WP_068200312.1 and WP_083973156.1

Subsystem: Methionine Metabolism